Organism: Paenibacillus elgii. Proteins placed by automatic annotation (unreviewed entries).

Sub-pathway: L-cysteine from L-serine
Step 1 of 2: serine O-acetyltransferase (EC 2.3.1.30). Genes: AV654_33975 (A0A165PQT2)
  L-serine + acetyl-CoA = O-acetyl-L-serine + CoA [RHEA:24560]
Step 2 of 2: cysteine synthase (EC 2.5.1.47). Genes: AV654_31990 (A0A163UMT0), AV654_19170 (A0A163XTA2), AV654_10095 (A0A163ZHF0)
  O-acetyl-L-serine + hydrogen sulfide = L-cysteine + acetate [RHEA:14829]

Pathway: L-cysteine biosynthesis (amino-acid biosynthesis) in Paenibacillus elgii.
